4,5-dichlorocatechol degradation in Minicystis rosea
Subsystem of Minicystis-rosea (paromita98/RECONSTRUCTION-OF-GENOME-SCALE-METABOLIC-MODEL), a genome-scale metabolic model of Minicystis rosea. It holds 3 reactions and 7 genes.

1. 3-oxoadipate:NAD+ oxidoreductase, EC 1.3.1.32
   H+ + NADH + Maleylacetate -> NAD + 3-Oxoadipate  (cytosol)
   Genes: NZ_CP016211_1_13020387_13018873 or NZ_CP016211_1_14442494_14441388 or NZ_CP016211_1_15299171_15297720 or NZ_CP016211_1_15517313_15515907 or NZ_CP016211_1_2927564_2926212 or NZ_CP016211_1_3965254_3966495 or NZ_CP016211_1_6728941_6727532
   KEGG R02988; MetaNetX MNXR107871

2. 3-oxoadipate:NADP+ oxidoreductase, EC 1.3.1.32
   H+ + NADPH + Maleylacetate -> NADP + 3-Oxoadipate  (cytosol)
   Genes: NZ_CP016211_1_13020387_13018873 or NZ_CP016211_1_14442494_14441388 or NZ_CP016211_1_15299171_15297720 or NZ_CP016211_1_15517313_15515907 or NZ_CP016211_1_2927564_2926212 or NZ_CP016211_1_3965254_3966495 or NZ_CP016211_1_6728941_6727532
   KEGG R02989; MetaNetX MNXR107872

3. maleylacetate reductase, EC 1.3.1.32
   H+ + NADH + 5-Methylmaleylacetate -> NAD + 2-Methyl-3-oxoadipate  (cytosol)
   Genes: NZ_CP016211_1_13020387_13018873 or NZ_CP016211_1_14442494_14441388 or NZ_CP016211_1_15299171_15297720 or NZ_CP016211_1_15517313_15515907 or NZ_CP016211_1_2927564_2926212 or NZ_CP016211_1_3965254_3966495 or NZ_CP016211_1_6728941_6727532

Genes: NZ_CP016211_1_13020387_13018873, NZ_CP016211_1_14442494_14441388, NZ_CP016211_1_15299171_15297720, NZ_CP016211_1_15517313_15515907, NZ_CP016211_1_2927564_2926212, NZ_CP016211_1_3965254_3966495, NZ_CP016211_1_6728941_6727532